Organism: Elaeis guineensis
Source: MapMan bin assignment (PLAZA 5.0)

Genes assigned to this bin (1):
- p5.00_sc00044_p0081

MapMan bin: Cell cycle organisation > DNA replication > preinitiation > MCM replicative DNA helicase complex > component MCM5
Identifier: 13.2.1.2.4
Parent bin: Cell cycle organisation > DNA replication > preinitiation > MCM replicative DNA helicase complex
